Type VI secretion system in Kibdelosporangium phytohabitans KLBMP1111

Genome GCF_001302585.1 (Actinomycetota); 1 of 25 orthologous groups present.

- TssI, Type VI secretion system spike component VgrG/TssI (COG3501): AOZ06_RS35355 (WP_054293346.1, 551 aa)
Not found in this genome: TssA (COG3515), TssB (COG3516), TssC (COG3517), TssD (COG3157), TssE (COG3518), TssF (COG3519), TssG (COG3520), TssJ (COG3521), TssK (COG3522), TssL (COG3455), TssM (COG3523), TssN (COG6047), TssO (COG6048), Fha1 (COG3456), PAAR (COG4104), TagF (COG3913), TagJ (COG4455), TagO (COG6040), Tai4 (COG6045), Tsi6 (COG6042), Tsi6 (COG6043), TsiV (COG6046), Tae4 (COG6044), VasL (COG6041)
